Tetrahydrofolate interconversion in Bifidobacterium aerophilum

Class: One-carbon metabolism. Proteins placed by automatic annotation (unreviewed entries).

Member: glycine hydroxymethyltransferase (EC 2.1.2.1). Genes: glyA (GFD25_03315, A0A6N9Z4F1)
  (6R)-5,10-methylene-5,6,7,8-tetrahydrofolate + glycine + H2O = (6S)-5,6,7,8-tetrahydrofolate + L-serine [RHEA:15481]
Member: methylenetetrahydrofolate reductase (NADH) (EC 1.5.1.54); methylenetetrahydrofolate reductase [NAD(P)H] (EC 1.5.1.20). Genes: metF (GFD25_11070, A0A6N9Z7N9)
  (6S)-5-methyl-5,6,7,8-tetrahydrofolate + NAD(+) = (6R)-5,10-methylene-5,6,7,8-tetrahydrofolate + NADH + H(+) [RHEA:19821]
Member: methenyltetrahydrofolate cyclohydrolase (EC 3.5.4.9); methylenetetrahydrofolate dehydrogenase (NADP(+)) (EC 1.5.1.5). Genes: folD (GFD25_05050, A0A6N9Z5F3)
  (6R)-5,10-methenyltetrahydrofolate + H2O = (6R)-10-formyltetrahydrofolate + H(+) [RHEA:23700]
  (6R)-5,10-methylene-5,6,7,8-tetrahydrofolate + NADP(+) = (6R)-5,10-methenyltetrahydrofolate + NADPH [RHEA:22812]
Other members. Genes: GFD25_05560 (A0A6N9Z465)
